Organism: Ostreococcus lucimarinus
Source: MapMan bin assignment (Mercator4 X4, Ensembl Plants 39)

Genes assigned to this bin (1):
- OSTLU_35576 (hypothetical protein)

MapMan bin: Cell cycle > regulation > cyclin-dependent kinase complex > CDKD catalytic component
Identifier: 13.1.2.4
Parent bin: Cell cycle > regulation > cyclin-dependent kinase complex
